Path2Models BMID000000142260: Propanoate metabolism
Organism: Candidatus Nitrosopumilus koreensis AR1
8 reactions and 9 genes.
The model assigns no subsystems; reactions are grouped by the KEGG pathway of their KEGG reaction, so a group may be only a fragment of its pathway. Arrows are two-way because the pipeline did not curate directions.

1. Acetyl-CoA:acetyl-CoA C-acetyltransferase, EC 2.3.1.16, 2.3.1.9
   CoA + acetoacetyl-CoA(4-) <=> 2 acetyl-CoA(4-)  (intracellular)
   Genes: NKOR_RS08820

2. Acetyl-CoA:carbon-dioxide ligase (ADP-forming), EC 6.4.1.2
   H(+) + malonyl-CoA(5-) + ADP + phosphate <=> acetyl-CoA(4-) + ATP + bicarbonate  (intracellular)
   Genes: NKOR_RS01225

3. Propionyladenylate:CoA propionyltransferase, EC 6.2.1.1, 6.2.1.17
   H(+) + AMP + propionyl-CoA(4-) <=> CoA + propanoyl-AMP(1-)  (intracellular)
   Genes: acs or NKOR_RS04835

4. ATP:propanoate adenylyltransferase, EC 2.8.3.1, 6.2.1.1, 6.2.1.17
   H(+) + ATP + propionate <=> diphosphate(3-) + propanoyl-AMP(1-)  (intracellular)
   Genes: acs or NKOR_RS04835

5. Succinate:CoA ligase (ADP-forming), EC 6.2.1.4, 6.2.1.5
   ADP + phosphate + succinyl-CoA(5-) <=> CoA + succinate(2-) + ATP  (intracellular)
   Genes: NKOR_RS06635 or NKOR_RS06640

6. Succinate:CoA ligase (GDP-forming), EC 6.2.1.4
   H(+) + CoA + succinate(2-) + GTP <=> GDP(2-) + phosphate + succinyl-CoA(5-)  (intracellular)
   Genes: NKOR_RS06635 or NKOR_RS06640

7. (R)-Methylmalonyl-CoA CoA-carbonylmutase, EC 5.4.99.2
   succinyl-CoA(5-) <=> (R)-methylmalonyl-CoA(5-)  (intracellular)
   Genes: NKOR_RS05385 or NKOR_RS05405

8. Methylmalonyl-CoA epimerase, EC 5.1.99.1
   (R)-methylmalonyl-CoA(5-) <=> (S)-methylmalonyl-CoA(5-)  (intracellular)
   Genes: mce

Genes: NKOR_RS06635, NKOR_RS06640, NKOR_RS08820, NKOR_RS05385, NKOR_RS05405, mce, NKOR_RS01225, acs, NKOR_RS04835